L-isoleucine biosynthesis in Desulfitobacterium dichloroeliminans LMG P-21439

Class: Amino-acid biosynthesis. Proteins placed by automatic annotation (unreviewed entries).

Sub-pathway: 2-oxobutanoate from L-threonine
Step 1 of 1: threonine ammonia-lyase (EC 4.3.1.19). Genes: ilvA (Desdi_0822, L0F583)
  L-threonine = 2-oxobutanoate + NH4(+) [RHEA:22108]

Sub-pathway: L-isoleucine from 2-oxobutanoate
Step 1 of 4: acetolactate synthase (EC 2.2.1.6). Genes: Desdi_1614 (L0F7V7), Desdi_1615 (L0F8Z0), Desdi_2517 (L0FA81), Desdi_2518 (L0FBA8)
  2 pyruvate + H(+) = (2S)-2-acetolactate + CO2 [RHEA:25249]
Step 2 of 4: ketol-acid reductoisomerase (NADP(+)) (EC 1.1.1.86); ketol-acid reductoisomerase [NAD(P)(+)] (EC 1.1.1.383). Genes: ilvC (Desdi_1616, L0F7F2)
  (2R)-2,3-dihydroxy-3-methylbutanoate + NADP(+) = (2S)-2-acetolactate + NADPH + H(+) [RHEA:22068]
  (2R,3R)-2,3-dihydroxy-3-methylpentanoate + NADP(+) = (S)-2-ethyl-2-hydroxy-3-oxobutanoate + NADPH + H(+) [RHEA:13493]
Step 3 of 4: dihydroxy-acid dehydratase (EC 4.2.1.9). Genes: Desdi_0793 (L0F5S9)
  (2R)-2,3-dihydroxy-3-methylbutanoate = 3-methyl-2-oxobutanoate + H2O [RHEA:24809]
Step 3 of 4: dihydroxy-acid dehydratase (EC 4.2.1.9). Genes: ilvD (Desdi_1613, L0F5L5)
  (2R)-2,3-dihydroxy-3-methylbutanoate = 3-methyl-2-oxobutanoate + H2O [RHEA:24809]
  (2R,3R)-2,3-dihydroxy-3-methylpentanoate = (S)-3-methyl-2-oxopentanoate + H2O [RHEA:27694]
Step 4 of 4: branched-chain-amino-acid transaminase (EC 2.6.1.42). Genes: ilvE (Desdi_1612, L0F840)
  L-leucine + 2-oxoglutarate = 4-methyl-2-oxopentanoate + L-glutamate [RHEA:18321]
  L-valine + 2-oxoglutarate = 3-methyl-2-oxobutanoate + L-glutamate [RHEA:24813]
  L-isoleucine + 2-oxoglutarate = (S)-3-methyl-2-oxopentanoate + L-glutamate [RHEA:24801]
